Organism: Shewanella pealeana ATCC 700345. Proteins placed by automatic annotation (unreviewed entries).

Member: preQ1 synthase (EC 1.7.1.13). Genes: queF (Spea_2902, A8H6N3)
  7-aminomethyl-7-carbaguanine + 2 NADP(+) = 7-cyano-7-carbaguanine + 2 NADPH + 3 H(+) [RHEA:13409]
Member: epoxyqueuosine reductase (EC 1.17.99.6). Genes: queG (Spea_3194, A8H7H3)
  epoxyqueuosine(34) in tRNA + AH2 = queuosine(34) in tRNA + A + H2O [RHEA:32159]

Pathway: tRNA-queuosine biosynthesis (trna modification) in Shewanella pealeana ATCC 700345.
